Pathway: Vitamin B6 metabolism - Drosophila yakuba
KEGG pathway dya00750
Organism: Drosophila yakuba (Eukaryotes > Animals > Insects > Diptera)
Projected from a reference pathway through KEGG orthologs, so not all of it need apply to this organism.
Class: Metabolism > Metabolism of cofactors and vitamins

Reactions
* 2-Oxo-3-hydroxy-4-phosphobutanoate <=> O-Phospho-4-hydroxy-L-threonine. O-Phospho-4-hydroxy-L-threonine + 2-Oxoglutarate <=> 2-Oxo-3-hydroxy-4-phosphobutanoate + L-Glutamate (R05085, EC 2.6.1.52). Catalysed by phosphoserine aminotransferase: Dyak_GE23844.
* Pyridoxine phosphate => Pyridoxal phosphate. Pyridoxine phosphate + Oxygen <=> Hydrogen peroxide + Pyridoxal phosphate (R00278, EC 1.4.3.5). Catalysed by pyridoxamine 5'-phosphate oxidase: Dyak_GE11187, Dyak_GE11188, Dyak_GE24943.
* Pyridoxal => Pyridoxal phosphate. ATP + Pyridoxal <=> ADP + Pyridoxal phosphate (R00174, EC 2.7.1.35). Catalysed by pyridoxine kinase: Dyak_GE20824.
* Pyridoxal phosphate => Pyridoxal. Pyridoxal phosphate + H2O <=> Pyridoxal + Orthophosphate (R00173, EC 3.1.3.74). Catalysed by pyridoxal phosphate phosphatase PHOSPHO2: Dyak_GE15859, Dyak_GE17368.
* Pyridoxine <=> Pyridoxal. Pyridoxine + Oxygen <=> Pyridoxal + Hydrogen peroxide (R01711, EC 1.4.3.5). Catalysed by pyridoxamine 5'-phosphate oxidase: Dyak_GE11187, Dyak_GE11188, Dyak_GE24943.
* Pyridoxine => Pyridoxine phosphate. ATP + Pyridoxine <=> ADP + Pyridoxine phosphate (R01909, EC 2.7.1.35). Catalysed by pyridoxine kinase: Dyak_GE20824.
* Pyridoxine phosphate => Pyridoxine. Pyridoxine + Orthophosphate <=> Pyridoxine phosphate + H2O (R01911, EC 3.1.3.74). Catalysed by pyridoxal phosphate phosphatase PHOSPHO2: Dyak_GE15859, Dyak_GE17368.
* Pyridoxamine phosphate => Pyridoxal phosphate. Pyridoxamine phosphate + H2O + Oxygen <=> Pyridoxal phosphate + Ammonia + Hydrogen peroxide (R00277, EC 1.4.3.5). Catalysed by pyridoxamine 5'-phosphate oxidase: Dyak_GE11187, Dyak_GE11188, Dyak_GE24943.
* Pyridoxamine <=> Pyridoxal. Pyridoxamine + H2O + Oxygen <=> Pyridoxal + Ammonia + Hydrogen peroxide (R01710, EC 1.4.3.5). Catalysed by pyridoxamine 5'-phosphate oxidase: Dyak_GE11187, Dyak_GE11188, Dyak_GE24943.
* Pyridoxamine => Pyridoxamine phosphate. ATP + Pyridoxamine <=> ADP + Pyridoxamine phosphate (R02493, EC 2.7.1.35). Catalysed by pyridoxine kinase: Dyak_GE20824.
* Pyridoxamine phosphate => Pyridoxamine. Pyridoxamine + Orthophosphate <=> Pyridoxamine phosphate + H2O (R02494, EC 3.1.3.74). Catalysed by pyridoxal phosphate phosphatase PHOSPHO2: Dyak_GE15859, Dyak_GE17368.
